One subsystem of 16bestgem Heterosigma akashiwo, a genome-scale metabolic model of Heterosigma akashiwo: 3 reactions and 17 genes.

reaction | equation | compartment | EC | gene rule | PMID
very-long-chain enoyl-CoA reductase | a very-long-chain (2E)-2-enoyl-CoA + NADPH + H+ => a very-long-chain 2,3,4-saturated fatty acyl CoA + NADP+ | cytosol | - | (H_akashiwo_Contig1084_3_1) or (H_akashiwo_Contig3_209_1) or (H_akashiwo_Contig447_3_1) | -
very-long-chain 3-ketoacyl-CoA synthase | malonyl-CoA + a very-long-chain 2,3,4-saturated fatty acyl CoA => a very-long-chain oxoacyl-CoA + CO2 + coenzyme A | cytosol | - | (H_akashiwo_Contig3667_1_1 and H_akashiwo_Contig568_4_1 and H_akashiwo_Contig568_5_1 and H_akashiwo_Contig65_35_1) or (H_akashiwo_Contig70_32_1) or (H_akashiwo_Contig742_2_1) or (H_akashiwo_Contig31_30_1) or (H_akashiwo_Contig312_18_1) or (H_akashiwo_Contig568_4_1) or (H_akashiwo_Contig3667_1_1 and H_akashiwo_Contig568_5_1) or (H_akashiwo_Contig3667_1_1 and H_akashiwo_Contig568_4_1 and H_akashiwo_Contig568_5_1) or (H_akashiwo_Contig248_15_1) or (H_akashiwo_Contig2468_1_1) or (H_akashiwo_Contig393_10_1) | -
3-oxo-behenoyl-CoA reductase | a very-long-chain oxoacyl-CoA + NADPH + H+ => a very-long-chain (3R)-3-hydroxyacyl-CoA + NADP+ | cytosol | - | (H_akashiwo_Contig135_9_1 and H_akashiwo_Contig220_6_1) or (H_akashiwo_Contig109_4_1) | -

Subsystem: very long chain fatty acid biosynthesis I